Pentose phosphate pathway - Aestuariibaculum sp. YM273
KEGG pathway aest00030
Organism: Aestuariibaculum sp. YM273 (Prokaryotes > Bacteria > Bacteroidota > Aestuariibaculum)
Projected from a reference pathway through KEGG orthologs, so not all of it need apply to this organism.
Class: Metabolism > Carbohydrate metabolism

The pentose phosphate pathway is a process of glucose turnover that produces NADPH as reducing equivalents and pentoses as essential parts of nucleotides. There are two different phases in the pathway. One is irreversible oxidative phase in which glucose-6P is converted to ribulose-5P by oxidative decarboxylation, and NADPH is generated. The other is reversible non-oxidative phase in which phosphorylated sugars are interconverted to generate xylulose-5P, ribulose-5P, and ribose-5P. Phosphoribosyl pyrophosphate (PRPP) formed from ribose-5P is an activated compound used in the biosynthesis of histidine and purine/pyrimidine nucleotides. This pathway map also shows the Entner-Doudoroff pathway where 6-P-gluconate is dehydrated and then cleaved into pyruvate and glyceraldehyde-3P.

## Pentose phosphate pathway, non-oxidative phase, fructose-6P => ribose-5P (module M00007, complete in this genome)
Step 1: D-Fructose 6-phosphate + D-Glyceraldehyde 3-phosphate <=> D-Erythrose 4-phosphate + D-Xylulose 5-phosphate (R01067, EC 2.2.1.1). Catalysed by transketolase: RBH94_02075, RBH94_02080, RBH94_03320.
Step 2: D-Erythrose 4-phosphate + D-Fructose 6-phosphate <=> Sedoheptulose 7-phosphate + D-Glyceraldehyde 3-phosphate. Sedoheptulose 7-phosphate + D-Glyceraldehyde 3-phosphate <=> D-Erythrose 4-phosphate + D-Fructose 6-phosphate (R08575, EC 2.2.1.2). Catalysed by transaldolase: fsa (RBH94_03315).
Step 3: Sedoheptulose 7-phosphate + D-Glyceraldehyde 3-phosphate <=> D-Ribose 5-phosphate + D-Xylulose 5-phosphate (R01641, EC 2.2.1.1). Catalysed by transketolase: RBH94_02075, RBH94_02080, RBH94_03320.
Step 4: D-Xylulose 5-phosphate <=> D-Ribulose 5-phosphate. D-Ribulose 5-phosphate <=> D-Xylulose 5-phosphate (R01529, EC 5.1.3.1). Catalysed by ribulose-phosphate 3-epimerase: rpe (RBH94_09345).
Step 5: D-Ribulose 5-phosphate <=> D-Ribose 5-phosphate. D-Ribose 5-phosphate <=> D-Ribulose 5-phosphate (R01056, EC 5.3.1.6). Catalysed by ribose 5-phosphate isomerase B: rpiB (RBH94_05810).

## Pentose phosphate pathway (Pentose phosphate cycle) (module M00004, partly present)
Step 1: beta-D-Glucose 6-phosphate => D-Glucono-1,5-lactone 6-phosphate. Reaction R02736 or R10907. No gene is listed for this step.
Step 2: D-Glucono-1,5-lactone 6-phosphate => 6-Phospho-D-gluconate. D-Glucono-1,5-lactone 6-phosphate + H2O <=> 6-Phospho-D-gluconate (R02035, EC 3.1.1.31). Catalysed by 6-phosphogluconolactonase: RBH94_04080.
Step 3: 6-Phospho-D-gluconate => D-Ribulose 5-phosphate. Reaction R01528 or R10221. No gene is listed for this step.
Step 4: D-Ribulose 5-phosphate <=> D-Xylulose 5-phosphate. Reaction R01529 (rpe), as in step 4 of module M00007.
Step 5: From the product of step 3: D-Ribulose 5-phosphate <=> D-Ribose 5-phosphate. Reaction R01056 (rpiB), as in step 5 of module M00007.
Step 6: D-Ribose 5-phosphate + D-Xylulose 5-phosphate <=> Sedoheptulose 7-phosphate + D-Glyceraldehyde 3-phosphate. Reaction R01641 (RBH94_02075, RBH94_02080, RBH94_03320), as in step 3 of module M00007.
Step 7: Sedoheptulose 7-phosphate + D-Glyceraldehyde 3-phosphate <=> D-Erythrose 4-phosphate + D-Fructose 6-phosphate. Reaction R08575 (fsa), as in step 2 of module M00007.
Step 8: D-Erythrose 4-phosphate + D-Xylulose 5-phosphate <=> D-Fructose 6-phosphate + D-Glyceraldehyde 3-phosphate. Reaction R01067 (RBH94_02075, RBH94_02080, RBH94_03320), as in step 1 of module M00007.
Step 9: D-Fructose 6-phosphate <=> alpha-D-Glucose 6-phosphate. alpha-D-Glucose 6-phosphate <=> D-Fructose 6-phosphate (R13199, EC 5.3.1.9). Catalysed by glucose-6-phosphate isomerase: pgi (RBH94_04730).
Step 10: alpha-D-Glucose 6-phosphate <=> beta-D-Glucose 6-phosphate (R02739, EC 5.3.1.9). Catalysed by glucose-6-phosphate isomerase: pgi.

## Formaldehyde assimilation, ribulose monophosphate pathway (module M00345, partly present)
Step 1: D-Ribulose 5-phosphate + Formaldehyde <=> D-arabino-Hex-3-ulose 6-phosphate. Reaction R05338. No gene is listed for this step.
Step 2: D-arabino-Hex-3-ulose 6-phosphate <=> D-Fructose 6-phosphate. Reaction R05339. No gene is listed for this step.
Step 3: D-Fructose 6-phosphate => D-Fructose 1,6-bisphosphate. ATP + D-Fructose 6-phosphate <=> ADP + D-Fructose 1,6-bisphosphate (R00756, EC 2.7.1.11). Catalysed by 6-phosphofructokinase 1: pfkA (RBH94_11295).
Step 4: D-Fructose 1,6-bisphosphate <=> D-Glyceraldehyde 3-phosphate. D-Fructose 1,6-bisphosphate <=> Glycerone phosphate + D-Glyceraldehyde 3-phosphate (R01068, EC 4.1.2.13). Catalysed by fructose-bisphosphate aldolase, class II: fbaA (RBH94_09425).

## Further reactions
  2-Dehydro-3-deoxy-6-phospho-D-gluconate <=> D-Glyceraldehyde 3-phosphate + Pyruvate (R05605, EC 4.1.2.14). Catalysed by 2-dehydro-3-deoxyphosphogluconate aldolase / (4S)-4-hydroxy-2-oxoglutarate aldolase: RBH94_10185.
  D-Ribose 5-phosphate <=> 5-Phospho-alpha-D-ribose 1-diphosphate. ATP + D-Ribose 5-phosphate <=> AMP + 5-Phospho-alpha-D-ribose 1-diphosphate (R01049, EC 2.7.6.1). Catalysed by ribose-phosphate pyrophosphokinase: RBH94_06620.
  2-Dehydro-3-deoxy-D-gluconate => 2-Dehydro-3-deoxy-6-phospho-D-gluconate. ATP + 2-Dehydro-3-deoxy-D-gluconate <=> ADP + 2-Dehydro-3-deoxy-6-phospho-D-gluconate (R01541, EC 2.7.1.45). Catalysed by 2-dehydro-3-deoxygluconokinase: RBH94_10180, RBH94_11330.
  D-Glyceraldehyde 3-phosphate => 3-Phospho-D-glycerate. D-Glyceraldehyde 3-phosphate + NADP+ + H2O <=> 3-Phospho-D-glycerate + NADPH + H+ (R01058, EC 1.2.1.9). Catalysed by glyceraldehyde-3-phosphate dehydrogenase (NADP+): RBH94_07860.
  D-Fructose 1,6-bisphosphate => D-Fructose 6-phosphate. D-Fructose 1,6-bisphosphate + H2O <=> D-Fructose 6-phosphate + Orthophosphate (R00762, EC 3.1.3.11). Catalysed by fructose-1,6-bisphosphatase I: fbp (RBH94_06730).
  alpha-D-Glucose 6-phosphate <=> beta-D-Fructose 6-phosphate (R02740, EC 5.3.1.9). Catalysed by glucose-6-phosphate isomerase: pgi.
  alpha-D-Ribose 1-phosphate <=> D-Ribose 5-phosphate (R01057, EC 5.4.2.2). Catalysed by phosphoglucomutase: RBH94_10710.
  2-Deoxy-D-ribose 5-phosphate <=> D-Glyceraldehyde 3-phosphate. 2-Deoxy-D-ribose 5-phosphate <=> D-Glyceraldehyde 3-phosphate + Acetaldehyde (R01066, EC 4.1.2.4). Catalysed by deoxyribose-phosphate aldolase: deoC (RBH94_15045), deoC (RBH94_15050).

## Compounds on the reference map, across all species
Pyruvate; D-Glucose; D-Fructose 6-phosphate; D-Ribose 5-phosphate; D-Glyceraldehyde 3-phosphate; 5-Phospho-alpha-D-ribose 1-diphosphate; D-Ribose; 3-Phospho-D-glycerate; D-Glucono-1,5-lactone; D-Ribulose 5-phosphate; 2-Dehydro-3-deoxy-D-gluconate; beta-D-Glucose; D-Xylulose 5-phosphate; D-Gluconic acid; D-Glycerate; D-Erythrose 4-phosphate; 6-Phospho-D-gluconate; D-Fructose 1,6-bisphosphate; D-Glyceraldehyde; alpha-D-Ribose 1-phosphate; 2-Phospho-D-glycerate; alpha-D-Glucose 6-phosphate; 2-Deoxy-D-ribose 1-phosphate; 2-Deoxy-D-ribose 5-phosphate; D-Ribose 1,5-bisphosphate; beta-D-Glucose 6-phosphate; D-Ribulose 1,5-bisphosphate; 6-Phospho-2-dehydro-D-gluconate; D-Glucono-1,5-lactone 6-phosphate; Deoxyribose; Sedoheptulose; 2-Amino-2-deoxy-D-gluconate; 2-Dehydro-3-deoxy-6-phospho-D-gluconate; Sedoheptulose 7-phosphate; D-arabino-Hex-3-ulose 6-phosphate; 2-Keto-D-gluconic acid; D-Glucosaminate-6-phosphate

## Modules complete in this genome
  PRPP biosynthesis, ribose-5P => PRPP (M00005)
  Pentose phosphate pathway, non-oxidative phase, fructose-6P => ribose-5P (M00007)
  Galacturonate degradation, bacteria, galacturonate => pyruvate + glyceraldehyde-3P (M00631)

## Related pathways
  Glycolysis / Gluconeogenesis; Pentose and glucuronate interconversions; Galactose metabolism; Purine metabolism; Pyrimidine metabolism; Histidine metabolism; Glyoxylate and dicarboxylate metabolism; Vitamin B6 metabolism
